Chlorocyclohexane and chlorobenzene degradation - Fulvivirga ulvae
KEGG pathway fua00361
Organism: Fulvivirga ulvae (Prokaryotes > Bacteria > Bacteroidota > Fulvivirga)
Projected from a reference pathway through KEGG orthologs, so not all of it need apply to this organism.
Class: Metabolism > Xenobiotics biodegradation and metabolism

Reactions
  2,5-Dichloro-carboxymethylenebut-2-en-4-olide => 2,5-Dichloro-4-oxohex-2-enedioate. 2,5-Dichloro-carboxymethylenebut-2-en-4-olide + H2O <=> 2,5-Dichloro-4-oxohex-2-enedioate (R06835, EC 3.1.1.45). Catalysed by carboxymethylenebutenolidase: LVD17_07710.
  cis-2-Chloro-4-carboxymethylenebut-2-en-1,4-olide => 2-Chloromaleylacetate. cis-2-Chloro-4-carboxymethylenebut-2-en-1,4-olide + H2O <=> 2-Chloromaleylacetate (R05511, EC 3.1.1.45). Catalysed by carboxymethylenebutenolidase: LVD17_07710.
  trans-4-Carboxymethylenebut-2-en-4-olide => 2-Maleylacetate. trans-4-Carboxymethylenebut-2-en-4-olide + H2O <=> 2-Maleylacetate (R06838, EC 3.1.1.45). Catalysed by carboxymethylenebutenolidase: LVD17_07710.
  cis-4-Carboxymethylenebut-2-en-4-olide => 2-Maleylacetate. cis-4-Carboxymethylenebut-2-en-4-olide + H2O <=> 2-Maleylacetate (R03893, EC 3.1.1.45). Catalysed by carboxymethylenebutenolidase: LVD17_07710.
  Protoanemonin => cis-Acetylacrylate. Protoanemonin + H2O <=> cis-Acetylacrylate (R05510, EC 3.1.1.45). Catalysed by carboxymethylenebutenolidase: LVD17_07710.
  2,3,5-Trichlorodienelactone => 2,3,5-Trichloromaleylacetate. 2,3,5-Trichlorodienelactone + H2O <=> 2,3,5-Trichloromaleylacetate (R09136, EC 3.1.1.45). Catalysed by carboxymethylenebutenolidase: LVD17_07710.
